LPS core biosynthesis in Dyella japonica A8

Class: Bacterial outer membrane biogenesis. Proteins placed by automatic annotation (unreviewed entries).

Member: lipid IVA 3-deoxy-D-manno-octulosonic acid transferase (EC 2.4.99.12). Genes: HY57_00140 (A0A075JWC3)
  lipid IVA (E. coli) + CMP-3-deoxy-beta-D-manno-octulosonate = alpha-Kdo-(2->6)-lipid IVA (E. coli) + CMP + H(+) [RHEA:28066]
Member: 3-deoxy-D-manno-octulosonic acid kinase (EC 2.7.1.166). Genes: kdkA (HY57_10780, A0A075K0P9)
  an alpha-Kdo-(2->6)-lipid IVA + ATP = a 4-O-phospho-alpha-Kdo-(2->6)-lipid IVA + ADP + H(+) [RHEA:74271]
